Biotin biosynthesis in Paremcibacter congregatus

Class: Cofactor biosynthesis. Proteins placed by automatic annotation (unreviewed entries).

Sub-pathway: 7,8-diaminononanoate from 8-amino-7-oxononanoate (SAM route)
Step 1 of 1: adenosylmethionine--8-amino-7-oxononanoate transaminase (EC 2.6.1.62). Genes: bioA (CRD36_11050, A0A2G4YQP0)
  (8S)-8-amino-7-oxononanoate + S-adenosyl-L-methionine = S-adenosyl-4-methylsulfanyl-2-oxobutanoate + (7R,8S)-7,8-diammoniononanoate [RHEA:16861]

Sub-pathway: biotin from 7,8-diaminononanoate
Step 1 of 2: dethiobiotin synthase (EC 6.3.3.3). Genes: bioD (CRD36_11065, A0A2G4YPW1)
  (7R,8S)-7,8-diammoniononanoate + CO2 + ATP = (4R,5S)-dethiobiotin + ADP + phosphate + 3 H(+) [RHEA:15805]
Step 2 of 2: biotin synthase (EC 2.8.1.6). Genes: bioB (CRD36_11055, A0A2G4YPY0)
  (4R,5S)-dethiobiotin + (sulfur carrier)-SH + 2 reduced [2Fe-2S]-[ferredoxin] + 2 S-adenosyl-L-methionine = (sulfur carrier)-H + biotin + 2 5'-deoxyadenosine + 2 L-methionine + 2 oxidized [2Fe-2S]-[ferredoxin] [RHEA:22060]
